Pathway: Endocytosis - Torulaspora globosa
KEGG pathway tgb04144
Organism: Torulaspora globosa (Eukaryotes > Fungi > Ascomycetes > Saccharomycetes)
The steps and any description are KEGG's general ones. This genome's genes are matched to them by orthology.
Class: Cellular Processes > Transport and catabolism

## Interactions and regulation (reference wiring, genes placed by orthology)
- Key: -> activation, -| inhibition, => induced expression, =| repressed expression, --- binding, -+- dissociation, ..> indirect effect, -/- lost interaction, ... state change.
- HG536_0D03870 [VPS45] --- HG536_0E02760 [RBSN]
- HG536_0G01990 [CHMP5] --- HG536_0F00450 [VPS4]
- HG536_0F00450 [VPS4] --- HG536_0B00770 [VTA1]
- HG536_0F02160 [CHMP7] --- HG536_0A03530 [CHMP4A_B]
- HG536_0A03530 [CHMP4A_B] --- HG536_0D01810 [PDCD6IP]
- HG536_0F01440 [CHMP1] --- the complex of HG536_0F00450 [VPS4] + HG536_0B00770 [VTA1]; HG536_0A04395 [CHMP2A]
- HG536_0A08660 [HGS] --- HG536_0A04330 [STAM]
- HG536_0E05120 [MVB12] --- HG536_0D01810 [PDCD6IP]

## Genes
- HG536_0D03530: uncharacterized protein [K07941]
- HG536_0C00370: uncharacterized protein [K00889; EC 2.7.1.68]
- HG536_0F01420: uncharacterized protein [K01115; EC 3.1.4.4]
- HG536_0D05450: uncharacterized protein [K04646]
- HG536_0D03580: uncharacterized protein [K11824]
- HG536_0E04130: uncharacterized protein [K11825]
- HG536_0G02670: uncharacterized protein [K11826]
- HG536_0G04480: uncharacterized protein [K11827]
- HG536_0A04880: uncharacterized protein [K12562]
- HG536_0C05960: uncharacterized protein [K12562]
- HG536_0B05180: uncharacterized protein [K12471]
- HG536_0C01220: uncharacterized protein [K12471]
- HG536_0C06080: uncharacterized protein [K12471]
- HG536_0B03690: uncharacterized protein [K12472]
- HG536_0G04050: uncharacterized protein [K10591; EC 2.3.2.26]
- HG536_0H04000: uncharacterized protein [K23612]
- HG536_0G02640: uncharacterized protein [K17260]
- HG536_0G04570: uncharacterized protein [K18584]
- HG536_0H03370: uncharacterized protein [K05757]
- HG536_0A09250: uncharacterized protein [K05758]
- HG536_0E01370: uncharacterized protein [K05756]
- HG536_0G00340: uncharacterized protein [K05755]
- HG536_0C05010: uncharacterized protein [K05754]
- HG536_0B05720: uncharacterized protein [K03283]
- HG536_0D00590: uncharacterized protein [K03283]
- HG536_0D03720: uncharacterized protein [K03283]
- HG536_0A04340: uncharacterized protein [K10364]
- HG536_0C04560: uncharacterized protein [K10365]
- HG536_0A06210: uncharacterized protein [K18467]
- HG536_0F02150: uncharacterized protein [K18466]
- HG536_0B03600: uncharacterized protein [K18468]
- HG536_0F04400: uncharacterized protein [K17918]
- HG536_0D02200: uncharacterized protein [K11839; EC 3.4.19.12]
- HG536_0H04550: uncharacterized protein [K07897; EC 3.6.5.2]
- HG536_0A08660: uncharacterized protein [K12182]
- HG536_0A04330: uncharacterized protein [K04705]
- HG536_0C02870: uncharacterized protein [K12183]
- HG536_0E05120: uncharacterized protein [K12187]
- HG536_0D01170: uncharacterized protein [K12184]
- HG536_0B06050: uncharacterized protein [K12188]
- HG536_0C02150: uncharacterized protein [K12190]
- HG536_0B03850: uncharacterized protein [K12189]
- HG536_0A04160: uncharacterized protein [K12195]
- HG536_0A03530: uncharacterized protein [K12194]
- HG536_0G01290: uncharacterized protein [K12193]
- HG536_0A04395: uncharacterized protein [K12191]
- HG536_0F02160: uncharacterized protein [K15053]
- HG536_0F00450: uncharacterized protein [K12196]
- HG536_0B00770: uncharacterized protein [K12199]
- HG536_0F01440: uncharacterized protein [K12197]
- HG536_0G01990: uncharacterized protein [K12198]
- HG536_0B01060: uncharacterized protein [K19476]
- HG536_0D01810: uncharacterized protein [K12200]
- HG536_0H02550: uncharacterized protein [K17917]
- HG536_0F00550: uncharacterized protein [K04513]
- HG536_0F01710: uncharacterized protein [K07888]
- HG536_0E02760: uncharacterized protein [K12481]
- HG536_0D03870: uncharacterized protein [K12479]
- HG536_0E04000: uncharacterized protein [K17919]
- HG536_0B06290: uncharacterized protein [K07901]
- HG536_0D05510: uncharacterized protein [K07905]
- HG536_0G00520: uncharacterized protein [K10396; EC 5.6.1.3]
- HG536_0C00350: uncharacterized protein [K04393]
- HG536_0C04770: uncharacterized protein [K12486]
- HG536_0D02680: uncharacterized protein [K12486]
- HG536_0B00400: uncharacterized protein [K12488]
- HG536_0D00630: uncharacterized protein [K12492]
- HG536_0B04360: uncharacterized protein [K12493]
- HG536_0C00880: uncharacterized protein [K18442]
- HG536_0G03660: uncharacterized protein [K18443]
- HG536_0B04840: uncharacterized protein [K07937]
